Menaquinone biosynthesis in Pseudomonas alkylphenolica

Class: Quinol/quinone metabolism. Proteins placed by automatic annotation (unreviewed entries).

Sub-pathway: menaquinol from 1,4-dihydroxy-2-naphthoate
Step 2 of 2: demethylmenaquinone methyltransferase (EC 2.1.1.163); 2-methoxy-6-polyprenyl-1,4-benzoquinol methylase (EC 2.1.1.201). Genes: ubiE (GPJ81_24200, A0A077FFM0)
  a 2-demethylmenaquinol + S-adenosyl-L-methionine = a menaquinol + S-adenosyl-L-homocysteine + H(+) [RHEA:42640]
  a 2-methoxy-6-(all-trans-polyprenyl)benzene-1,4-diol + S-adenosyl-L-methionine = a 5-methoxy-2-methyl-3-(all-trans-polyprenyl)benzene-1,4-diol + S-adenosyl-L-homocysteine + H(+) [RHEA:28286]
